AGORA2 Peptoniphilus duerdenii ATCC BAA 1640: Glycine, serine, alanine, and threonine metabolism
Organism: Peptoniphilus duerdenii ATCC BAA 1640
8 reactions and 7 genes.
Reactions are grouped by the subsystem they have in other AGORA2 strains.

- L-homoserine + NAD+ <=> L-Aspartate 4-semialdehyde + H+ + NADH in the cytoplasm. homoserine dehydrogenase (NADH) (EC 1.1.1.3), encoded by HMPREF9225_RS06735. MetaNetX MNXR3044.
- L-homoserine + NADP+ <=> L-Aspartate 4-semialdehyde + H+ + NADPH in the cytoplasm. homoserine dehydrogenase (NADPH) (EC 1.1.1.3), encoded by HMPREF9225_RS06735. MetaNetX MNXR3045.
- H2O + O-Phospho-L-serine => phosphate + L-serine in the cytoplasm. Phosphoserine Phosphatase (L-Serine) (EC 3.1.3.3), encoded by HMPREF9225_RS03280 or HMPREF9225_RS04625. Rhea 21211; KEGG R00582; MetaNetX MNXR103260.
- Pyruvate + L-serine <=> L-alanine + 3-hydroxypyruvate in the cytoplasm. serine-pyruvate aminotransferase (EC 2.6.1.51), encoded by unknown gene and HMPREF9225_RS01845. KEGG R00585; MetaNetX MNXR104504.
- H+ + 3-hydroxypyruvate + NADH <=> D-glycerate + NAD+ in the cytoplasm. glycerate dehydrogenase (EC 1.1.1.29), encoded by HMPREF9225_RS01205. MetaNetX MNXR2769.
- H+ + 3-hydroxypyruvate + NADPH <=> D-glycerate + NADP+ in the cytoplasm. Glycerate dehydrogenase (NADP) (EC 1.1.1.79, 1.1.1.81), encoded by HMPREF9225_RS01205. MetaNetX MNXR3016.
- L-threonine <=> Acetaldehyde + Glycine in the cytoplasm. Threonine Aldolase (EC 4.1.2.5), encoded by HMPREF9225_RS01270. MetaNetX MNXR5055.
- L-threonine => 2-Oxobutanoate + Ammonium in the cytoplasm. L-Threonine Deaminase (EC 4.3.1.19), encoded by HMPREF9225_RS09340. KEGG R00996; MetaNetX MNXR104714.